Aeromonas_bestiarum_S14_bc14__testmultiplegenomes_RAST_fbamodel_SEED_model (TheMEMOLab/SalmonMicrobialGenomeAtlas_SMGA): biotin biosynthesis I
Organism: Aeromonas bestiarum
8 reactions and 11 genes.
The model file names no subsystems; reactions are grouped by the subsystem or pathway that their identifiers have in BiGG, VMH, KEGG or MetaCyc, so a group may be only a fragment of its pathway.

1. 3 oxo glutaryl acp methyl ester synthase
   Malonyl-acyl-carrierprotein- + Malonyl-acp-methyl-ester <=> CO2 + ACP + 3-Ketoglutaryl-ACP-methyl-ester  (cytosol_0)
   Genes: Aeromonas_bestiarum_S14_bc14__testmultiplegenomes.RAST.CDS.3104 or Aeromonas_bestiarum_S14_bc14__testmultiplegenomes.RAST.CDS.4111 or Aeromonas_bestiarum_S14_bc14__testmultiplegenomes.RAST.CDS.2842 or Aeromonas_bestiarum_S14_bc14__testmultiplegenomes.RAST.CDS.4114 or Aeromonas_bestiarum_S14_bc14__testmultiplegenomes.RAST.CDS.4128

2. 3-oxo-glutaryl-[acp] methyl ester reductase, EC 1.1.1.100
   NADPH + H+ + 3-Ketoglutaryl-ACP-methyl-ester <=> NADP + 3-Hydroxyglutaryl-ACP-methyl-ester  (cytosol_0)
   Genes: Aeromonas_bestiarum_S14_bc14__testmultiplegenomes.RAST.CDS.4112 or Aeromonas_bestiarum_S14_bc14__testmultiplegenomes.RAST.CDS.2840

3. RXN-11477, EC 4.2.1.59
   3-Hydroxyglutaryl-ACP-methyl-ester => H2O + Enoylglutaryl-ACP-methyl-esters  (cytosol_0)
   Genes: Aeromonas_bestiarum_S14_bc14__testmultiplegenomes.RAST.CDS.1770

4. RXN-11478, EC 1.3.1.10
   NADPH + H+ + Enoylglutaryl-ACP-methyl-esters <=> NADP + Glutaryl-ACP-methyl-esters  (cytosol_0)
   Genes: Aeromonas_bestiarum_S14_bc14__testmultiplegenomes.RAST.CDS.3289 or Aeromonas_bestiarum_S14_bc14__testmultiplegenomes.RAST.CDS.625

5. RXN-11479, EC 2.3.1.41
   Malonyl-acyl-carrierprotein- + Glutaryl-ACP-methyl-esters => CO2 + ACP + 3-Ketopimeloyl-ACP-methyl-esters  (cytosol_0)
   Genes: Aeromonas_bestiarum_S14_bc14__testmultiplegenomes.RAST.CDS.3104 or Aeromonas_bestiarum_S14_bc14__testmultiplegenomes.RAST.CDS.4114 or Aeromonas_bestiarum_S14_bc14__testmultiplegenomes.RAST.CDS.4128 or Aeromonas_bestiarum_S14_bc14__testmultiplegenomes.RAST.CDS.4111

6. 3-oxo-pimeloyl-[acp] methyl ester reductase, EC 1.1.1.100
   NADPH + H+ + 3-Ketopimeloyl-ACP-methyl-esters <=> NADP + 3-hydroxypimeloyl-ACP-methyl-esters  (cytosol_0)
   Genes: Aeromonas_bestiarum_S14_bc14__testmultiplegenomes.RAST.CDS.4112 or Aeromonas_bestiarum_S14_bc14__testmultiplegenomes.RAST.CDS.2840

7. RXN-11481, EC 4.2.1.59
   3-hydroxypimeloyl-ACP-methyl-esters => H2O + Enoylpimeloyl-ACP-methyl-esters  (cytosol_0)
   Genes: Aeromonas_bestiarum_S14_bc14__testmultiplegenomes.RAST.CDS.1770

8. biotin synthase, EC 2.8.1.6
   2 S-Adenosyl-L-methionine + L-Cysteine + Dethiobiotin => L-Alanine + 2 L-Methionine + BIOT + 2 5'-Deoxyadenosine  (cytosol_0)
   Genes: Aeromonas_bestiarum_S14_bc14__testmultiplegenomes.RAST.CDS.2138

Genes: Aeromonas_bestiarum_S14_bc14__testmultiplegenomes.RAST.CDS.4112, Aeromonas_bestiarum_S14_bc14__testmultiplegenomes.RAST.CDS.2840, Aeromonas_bestiarum_S14_bc14__testmultiplegenomes.RAST.CDS.1770, Aeromonas_bestiarum_S14_bc14__testmultiplegenomes.RAST.CDS.3289, Aeromonas_bestiarum_S14_bc14__testmultiplegenomes.RAST.CDS.625, Aeromonas_bestiarum_S14_bc14__testmultiplegenomes.RAST.CDS.3104, Aeromonas_bestiarum_S14_bc14__testmultiplegenomes.RAST.CDS.4111, Aeromonas_bestiarum_S14_bc14__testmultiplegenomes.RAST.CDS.2842, Aeromonas_bestiarum_S14_bc14__testmultiplegenomes.RAST.CDS.4114, Aeromonas_bestiarum_S14_bc14__testmultiplegenomes.RAST.CDS.4128, Aeromonas_bestiarum_S14_bc14__testmultiplegenomes.RAST.CDS.2138